superpathway of pyrimidine deoxyribonucleoside salvage

Organism: Citrullus lanatus subsp. vulgaris cv. Charleston Gray
Source: WatermelonCyc enzyme list, placed on PMN pathways by enzyme name (computationally predicted pathway/genome database)

Identifier: PWY-7200
Pathway class: Pyrimidine Nucleotide Salvage
Sub-pathways: pyrimidine deoxyribonucleosides salvage; pyrimidine deoxyribonucleotide phosphorylation
Evidence in the reference record: computational

Summary (from the reference record of this pathway):
General Background Deoxyribonucleotides are synthesised de novo at the diphosphate level through reduction of the 2’-hydroxyl group of the corresponding ribonucleotides (see pyrimidine deoxyribonucleotides de novo biosynthesis I). This reduction is mediated by the key enzyme ribonucleoside-diphosphate reductase. The de novo synthesis of ribonucleotides is very expensive, and organisms have adapted to salvage potential precursors from their environment. Since nucleotides can not be imported into the cell due to the negative charge of the phosphate groups, salvage is limited to free bases and nucleosides. Salvage is very important for many types of organisms and cells. It has been shown that in quiescent or terminally differentiated mammalian cells, resting in the G0 phase, ribonucleotide reductase is not produced due to a block during transcription and the cells rely on salvage for deoxyribonucleotides for DNA repair [PMID 3044582, 1696835]. Similarly, the salvage pathway is the sole provider of deoxyribonucleotides to be used in DNA repair or mitochondrial DNA replication in G1 cells. Studies with the plant Arabidopsis thaliana showed that uracil salvage is necessary for early development [PMID 19563437] and that uridine salvage plays a crucial role in photoassimilate allocation and partioning [PMID 21828290]. The deoxyribonucleosides enter through the cell membrane by facilitated diffusion via a low affinity, high capacity, non-concentrative nucleoside carrier protein with a wide specificity, possessed by almost all animal cells [PMID 3048401]. The next step in the salvage pathway is the phosphorylation of the nucleosides to monophosphates. Once phosphorylation occurs, the nucleotides are trapped intracellularly due to their negative charge. About This Pathway Deoxyribonucleoside kinases salvage deoxyribonucleosides by phosphorylating them at the 5' position. The key enzymes in the salvage of pyrimidine deoxyribonucleosides are thymidine kinase (EC 2.7.1.21), (which also phosphorylates deoxyuridine) and deoxycytidine kinase (EC 2.7.1.74). This salvage pathway is well characterized in bacteria [PMID 402352], mammals [PMID 7494863], and plants [PMID 22897443]. Mammalian cells contain both of these kinases. In humans deoxycytidine kinase is encoded by the DCK gene, while two isozymes, encoded by TK1 and TK2, catalyze thymidine kinase activity [PMID 6281270, 8380161]. Arabidopsis thaliana posseses two thymidine kinase genes (TK1a and TK1b), and a broad substrate range deoxynucleoside kinase encoded by a single DNK gene that can phosphorylate both 2'-deoxyuridine and 2'-deoxycytidine [PMID 22897443]. Most eubacteria also employ this salvage pathway. However, some organisms, including Escherichia coli and Salmonella enterica enterica serovar Typhi, lack the enzyme that phosphorylates deoxycytidine. The yeast Saccharomyces cerevisiae does not have any deoxyribonucleoside kinases, and thus does not possess this pathway. In addition to these two kinases, the pathway also shows how 2'-deoxycytidine can be salvaged for the synthesis of deoxythymidine nucleotides. This is enabled by deamination to 2'-deoxyuridine, followed by phosphorylation by thymidine kinase to form dUMP. The latter can be converted directly to dTMP by the action of thymidylate synthase (EC 2.1.1.45). Once formed, the monophosphates are phosphorylated further to form the triphosphates that are required for DNA synthesis. dTMP is phosphorylated to the diphosphate form by a specific dTMP kinase (EC 2.7.4.9), while dCMP is phosphorylated in eukaryotes by the bifunctional UMP/CMP kinase (EC 2.7.4.14) and in prokaryotes by a dedicated (d)CMP kinase (EC 2.7.4.25). Both diphosphates, dUDP and dCDP, are phosphorylated to the triphosphate forms by the broad-substrate range nucleoside-diphosphate kinase (EC 2.7.4.6).

Reactions in order:
[pyrimidine deoxyribonucleosides salvage]
1. H+ + H2O + 2'-deoxycytidine => 2'-deoxyuridine + ammonium (EC 3.5.4.5; CYTIDEAM-RXN)
   enzyme: deoxycytidine deaminase, encoded by CLCG03G015690
2. 2'-deoxyuridine + ATP => H+ + dUMP + ADP (EC 2.7.1.145, 2.7.1.21; DURIDKI-RXN)
   no enzyme is linked to this step in the database
3. a 5,10-methylenetetrahydrofolate + dUMP => dTMP + a 7,8-dihydrofolate (EC 2.1.1.45; THYMIDYLATESYN-RXN)
   enzyme: thymidylate synthase, encoded by CLCG11G004230
4. thymidine + ATP => H+ + dTMP + ADP (EC 2.7.1.145, 2.7.1.21; THYKI-RXN)
   enzyme: thymidine kinase, encoded by CLCG00G005310, CLCG01G010620, CLCG02G009420, CLCG00G005180, CLCG05G025910, CLCG05G025940, CLCG05G025950, CLCG05G025960, CLCG05G025970, CLCG05G025990, CLCG05G026010
5. 2'-deoxycytidine + a nucleoside triphosphate => dCMP + a nucleoside diphosphate + H+ (EC 2.7.1.74; DEOXYCYTIDINE-KINASE-RXN)
   enzyme: 2'-deoxycytidine kinase, encoded by CLCG08G000380
   follows step 1
[pyrimidine deoxyribonucleotide phosphorylation]
6. ATP + dCMP => ADP + dCDP (EC 2.7.4.25, 2.7.4.14, 2.7.4.13; RXN-7913)
   enzyme: dCMP kinase, encoded by CLCG05G002800, CLCG06G000780
7. ATP + dCDP => ADP + dCTP (EC 2.7.4.6; DCDPKIN-RXN)
   no enzyme is linked to this step in the database
8. ATP + dTMP => ADP + dTDP (EC 2.7.4.12, 2.7.4.13, 2.7.4.9; DTMPKI-RXN)
   enzyme: dTMP kinase, encoded by CLCG07G012360, CLCG05G006730
9. ATP + dTDP => ADP + dTTP (EC 2.7.4.6; DTDPKIN-RXN)
   no enzyme is linked to this step in the database

Genes (18): CLCG03G015690, CLCG11G004230, CLCG00G005310, CLCG01G010620, CLCG02G009420, CLCG00G005180, CLCG05G025910, CLCG05G025940, CLCG05G025950, CLCG05G025960, CLCG05G025970, CLCG05G025990, CLCG05G026010, CLCG08G000380, CLCG05G002800, CLCG06G000780, CLCG07G012360, CLCG05G006730
